A KEGG organism pathway
Organism: Proteus penneri (Prokaryotes > Bacteria > Enterobacteria > Proteus)
Projected from a reference pathway through KEGG orthologs, so not all of it need apply to this organism.
Only part of this genome's gene assignments is listed here.

[Genes]
* I6G31_16700: FliC/FljB family flagellin [K02406]
* I6G31_16705: FliC/FljB family flagellin [K02406]
* sctF (I6G31_11635): type III secretion protein F [K03221]
* I6G31_08220: type 1 fimbrial protein [K07345]
* I6G31_08235: type 1 fimbrial protein [K07345]
* I6G31_11490: fimbrial protein [K07345]
* I6G31_13350: fimbrial protein [K07345]
* I6G31_15055: fimbrial protein [K07345]
* I6G31_16740: type 1 fimbrial protein [K07345]
* fimA (I6G31_17530): type 1 fimbrial major subunit FimA [K07345]
* I6G31_17675: type 1 fimbrial protein [K07345]
* sctE (I6G31_11715): invasin B [K13285]
* sctI (I6G31_11630): type III secretion system protein [K22487]

Name of this pathway: Shigellosis - Proteus penneri
KEGG pathway ppee05131
Class: Human Diseases > Infectious disease: bacterial

Shigellosis, or bacillary dysentery, is an intestinal infection caused by Shigella, a genus of enterobacteria. Shigella are potential food-borne pathogens that are capable of colonizing the intestinal epithelium by exploiting epithelial-cell functions and circumventing the host innate immune response. During basolateral entry into the host-cell cytoplasm, Shigella deliver a subset of effectors into the host cells through the type III secretion system. The effectors induce membrane ruffling through the stimulation of the Rac1-WAVE-Arp2/3 pathway, enabling bacterial entry into the epithelial cells. During multiplication within the cells, Shigella secrete another subset of effectors. VirG induces actin polymerization at one pole of the bacteria, allowing the bacteria to spread intracellularly and to infect adjacent cells. OspF, OspG and IpaH(9.8) downregulate the production of proinflammatory cytokines such as IL-8, helping bacteria circumvent the innate immune response.
